One subsystem of EMBL GEMs Mariniradius saccharolyticus AK6, a genome-scale metabolic model of Mariniradius saccharolyticus AK6: 7 reactions and 11 genes.
The model file names no subsystems; reactions are grouped by the subsystem or pathway that their identifiers have in BiGG, VMH, KEGG or MetaCyc, so a group may be only a fragment of its pathway.

1. Glutaminase, EC 6.3.5.5
   L-Glutamine + H2O -> L-Glutamate + Ammonium  (periplasm)
   Genes: WP_008628435.1

2. Glutamine synthetase, EC 6.3.1.2
   ATP + L-Glutamate + Ammonium -> ADP + L-Glutamine + H+ + Phosphate  (cytosol)
   Genes: WP_040481128.1

3. Glutaminase, EC 6.3.5.5
   L-Glutamine + H2O -> L-Glutamate + Ammonium  (cytosol)
   Genes: WP_008625205.1 or WP_008628435.1 or WP_051069545.1

4. Glutamate Decarboxylase, EC 4.1.1.15
   L-Glutamate + H+ -> 4-Aminobutanoate + CO2  (cytosol)
   Genes: WP_008624261.1 or WP_008626779.1

5. Glutamate dehydrogenase  NAD, EC 1.4.1.4
   L-Glutamate + H2O + NAD+ -> 2-Oxoglutarate + H+ + NADH + Ammonium  (cytosol)
   Genes: WP_008623896.1 or WP_008626729.1

6. Glutamate dehydrogenase (NADP), EC 1.4.1.4
   L-Glutamate + H2O + NADP+ <-> 2-Oxoglutarate + H+ + NADPH + Ammonium  (cytosol)
   Genes: WP_008626729.1 or WP_008627970.1

7. Glutamate synthase (NADPH), EC 1.4.1.13
   2-Oxoglutarate + L-Glutamine + H+ + NADPH -> 2 L-Glutamate + NADP+  (cytosol)
   Genes: WP_008630974.1 and WP_008630976.1

Subsystem: Glutamate metabolism